Sterol biosynthesis in Cucumis sativus

Class: Steroid biosynthesis. Proteins placed by automatic annotation (unreviewed entries).

Member: 24-methylenesterol C-methyltransferase (EC 2.1.1.143). Genes: Csa_3G875420 (A0A0A0LJ82)
  24-methylidenelophenol + S-adenosyl-L-methionine = (Z)-24-ethylidenelophenol + S-adenosyl-L-homocysteine + H(+) [RHEA:21044]
